# DNA replication - Dasypus novemcinctus (nine-banded armadillo)
KEGG pathway dnm03030
Organism: Dasypus novemcinctus (nine-banded armadillo) (Eukaryotes > Animals > Mammals > other Eutheria)
Derived from the reference map by orthology, which does not show that the pathway is active here.
Class: Genetic Information Processing > Replication and repair

Genes
  MCM5 (101419897): DNA replication licensing factor MCM5 [K02209; EC 5.6.2.3]
  MCM7 (101440414): DNA replication licensing factor MCM7 isoform X1 [K02210; EC 5.6.2.3]
  MCM4 (101416795): LOW QUALITY PROTEIN: DNA replication licensing factor MCM4 [K02212; EC 5.6.2.3]
  POLA1 (101439227): DNA polymerase alpha subunit A [K02320; EC 2.7.7.7]
  POLA2 (101410746): DNA polymerase alpha subunit B [K02321]
  POLE (101415959): DNA polymerase epsilon catalytic subunit A isoform X1 [K02324; EC 2.7.7.7]
  POLE2 (101430195): DNA polymerase epsilon subunit 2 isoform X2 [K02325; EC 2.7.7.7]
  POLE3 (101419583): DNA polymerase epsilon subunit 3 [K02326; EC 2.7.7.7]
  POLD1 (101413302): LOW QUALITY PROTEIN: DNA polymerase delta catalytic subunit [K02327; EC 2.7.7.7]
  POLD2 (101427872): DNA polymerase delta subunit 2 [K02328]
  MCM2 (101426707): DNA replication licensing factor MCM2 [K02540; EC 5.6.2.3]
  MCM3 (101420243): DNA replication licensing factor MCM3 isoform X1 [K02541; EC 5.6.2.3]
  MCM6 (101441195): DNA replication licensing factor MCM6 [K02542; EC 5.6.2.3]
  PRIM1 (101440469): DNA primase small subunit [K02684; EC 2.7.7.102]
  PRIM2 (101424388): DNA primase large subunit [K02685]
  SSBP1 (101432846): single-stranded DNA-binding protein, mitochondrial [K03111]
  RNASEH1 (101437447): ribonuclease HI [K03469; EC 3.1.26.4]
  101445181: ribonuclease HI [K03469; EC 3.1.26.4]
  POLD3 (101444318): LOW QUALITY PROTEIN: DNA polymerase delta subunit 3 [K03504]
  POLD4 (101430842): DNA polymerase delta subunit 4 isoform X1 [K03505]
  POLE4 (101420248): DNA polymerase epsilon subunit 4 [K03506; EC 2.7.7.7]
  FEN1 (101416328): flap endonuclease 1 [K04799; EC 3.1.-.-]
  PCNA (101433627): proliferating cell nuclear antigen [K04802]
  RPA1 (101416492): replication protein A 70 kDa DNA-binding subunit [K07466]
  RPA2 (101432525): replication protein A 32 kDa subunit [K10739]
  RPA3 (101446017): replication protein A 14 kDa subunit [K10740]
  DNA2 (101431485): DNA replication ATP-dependent helicase/nuclease Dna2 [K10742; EC 5.6.2.3, 3.1.-.-]
  RNASEH2A (101434783): ribonuclease H2 subunit A [K10743; EC 3.1.26.4]
  RNASEH2B (101417545): ribonuclease H2 subunit B [K10744]
  101441418: ribonuclease H2 subunit B [K10744]
  RNASEH2C (101418617): ribonuclease H2 subunit C [K10745]
  LIG1 (101424282): DNA ligase 1 [K10747; EC 6.5.1.1, 6.5.1.6, 6.5.1.7]
  RFC1 (101440561): replication factor C subunit 1 isoform X3 [K10754]
  RFC2 (101438588): replication factor C subunit 2 [K10755]
  RFC4 (101444542): replication factor C subunit 4 isoform X2 [K10755]
  RFC5 (101410733): replication factor C subunit 5 isoform X1 [K10756]
  RFC3 (101444216): replication factor C subunit 3 [K10756]
